Organism: Galdieria sulphuraria
Source: MapMan bin assignment (Mercator4 X4, Ensembl Plants 39)

SNU23 component (1):
Gasu_55080

PRPF3 protein (1):
- Gasu_55150 (small nuclear ribonucleoprotein family protein / snRNP family protein)

USP39 protein (2):
- Gasu_60650 (ubiquitin thiolesterase/ zinc ion binding protein)
- Gasu_64820 (ubiquitin thiolesterase/ zinc ion binding protein)

MapMan bin: RNA processing > RNA splicing > U2-type-intron-specific major spliceosome > U4/U6 U5 small nuclear ribonucleoprotein particle (snRNP)
Identifier: 16.4.1.5
Parent bin: RNA processing > RNA splicing > U2-type-intron-specific major spliceosome
Child terms with annotated genes: RNA processing > RNA splicing > U2-type-intron-specific major spliceosome > U4/U6 U5 small nuclear ribonucleoprotein particle (snRNP) > SNU23 component (1); RNA processing > RNA splicing > U2-type-intron-specific major spliceosome > U4/U6 U5 small nuclear ribonucleoprotein particle (snRNP) > PRPF3 snRNP-associated protein (1); RNA processing > RNA splicing > U2-type-intron-specific major spliceosome > U4/U6 U5 small nuclear ribonucleoprotein particle (snRNP) > USP39 snRNP-associated protein (2)
